AGORA2 Butyrivibrio proteoclasticus B316: Purine synthesis
Organism: Butyrivibrio proteoclasticus B316
11 reactions and 10 genes.

- N6-(1,2-Dicarboxyethyl)-AMP ⇌ AMP + Fumarate in the cytosol. adenylsuccinate lyase (EC 4.3.2.2), encoded by BPR_RS11190.
- (S)-2-[5-Amino-1-(5-phospho-D-ribosyl)imidazole-4-carboxamido]succinate ⇌ 5-Amino-1-(5-Phospho-D-ribosyl)imidazole-4-carboxamide + Fumarate in the cytosol. adenylosuccinate lyase (EC 4.3.2.2), encoded by BPR_RS11190.
- 10-Formyltetrahydrofolate + 5-Amino-1-(5-Phospho-D-ribosyl)imidazole-4-carboxamide ⇌ 5-Formamido-1-(5-phospho-D-ribosyl)imidazole-4-carboxamide + 5,6,7,8-Tetrahydrofolate in the cytosol. Phosphoribosylaminoimidazolecarboxamide Formyltransferase (EC 2.1.2.3), encoded by BPR_RS03750 and BPR_RS03750.
- H2O + IMP ⇌ 5-Formamido-1-(5-phospho-D-ribosyl)imidazole-4-carboxamide in the cytosol. IMP Cyclohydrolase (EC 2.1.2.3, 3.5.4.10), encoded by BPR_RS03750 and BPR_RS03750.
- L-glutamine + H2O + 5-Phospho-alpha-D-ribose 1-diphosphate → L-glutamate + Diphosphate + 5-Phospho-beta-D-ribosylamine in the cytosol. Glutamine Phosphoribosyldiphosphate Amidotransferase (EC 2.4.2.14), encoded by BPR_RS05255 or BPR_RS11195.
- ATP + Glycine + 5-Phospho-beta-D-ribosylamine → ADP + N1-(5-Phospho-D-ribosyl)glycinamide + H+ + phosphate in the cytosol. phosphoribosylglycinamide synthetase (EC 6.3.4.13), encoded by BPR_RS04460.
- 10-Formyltetrahydrofolate + N1-(5-Phospho-D-ribosyl)glycinamide → N2-Formyl-N1-(5-phospho-D-ribosyl)glycinamide + H+ + 5,6,7,8-Tetrahydrofolate in the cytosol. phosphoribosylglycinamide formyltransferase, irreversible (EC 2.1.2.2), encoded by BPR_RS04455.
- ATP + N2-Formyl-N1-(5-phospho-D-ribosyl)glycinamide + L-glutamine + H2O → ADP + 2-(Formamido)-N1-(5-phospho-D-ribosyl)acetamidine + L-glutamate + H+ + phosphate in the cytosol. Phosphoribosylformylglycinamidine Synthase (EC 6.3.5.3), encoded by unknown gene and BPR_RS04280 and BPR_RS04280.
- ATP + 2-(Formamido)-N1-(5-phospho-D-ribosyl)acetamidine → ADP + 5-amino-1-(5-phospho-D-ribosyl)imidazole + 2 H+ + phosphate in the cytosol. phosphoribosylaminoimidazole synthase (EC 6.3.3.1), encoded by BPR_RS04450.
- 5-amino-1-(5-phospho-D-ribosyl)imidazole + ATP + Bicarbonate → 5-amino-1-(5-phospho-D-ribosyl)imidazole-4-carboxylate + ADP + H+ + phosphate in the cytosol. Phosphoribosylaminoimidazole carboxylase (EC 4.1.1.21), encoded by BPR_RS04445 and unknown gene.
- 5-amino-1-(5-phospho-D-ribosyl)imidazole-4-carboxylate + L-aspartate + ATP → (S)-2-[5-Amino-1-(5-phospho-D-ribosyl)imidazole-4-carboxamido]succinate + ADP + H+ + phosphate in the cytosol. phosphoribosylaminoimidazolesuccinocarboxamide synthase (EC 6.3.2.6), encoded by BPR_RS05830.